MapMan bin: Cell cycle organisation > DNA replication > maturation > DNA ligase (LIG1)
Species: Chlamydomonas reinhardtii
Database: MapMan bin assignment (PLAZA 5.0)
Identifier: 13.2.4.3
Parent bin: Cell cycle organisation > DNA replication > maturation

Genes assigned to this bin (1):
- CHLRE_07g325716v5 (uncharacterized protein)
